# Amino sugar and nucleotide sugar metabolism - Azospirillum humicireducens
KEGG pathway ahu00520
Organism: Azospirillum humicireducens (Prokaryotes > Bacteria > Alphaproteobacteria > Azospirillum)
Derived from the reference map by orthology, which does not show that the pathway is active here.
Class: Metabolism > Glycan biosynthesis and metabolism

UDP-MurNAc biosynthesis, Fru-6P => UDP-MurNAc (module M00995, complete in this genome)
1) D-Fructose 6-phosphate => D-Glucosamine 6-phosphate. L-Glutamine + D-Fructose 6-phosphate <=> L-Glutamate + D-Glucosamine 6-phosphate (R00768, EC 2.6.1.16). Catalysed by glutamine---fructose-6-phosphate transaminase (isomerizing): A6A40_15615, glmS (A6A40_21150).
2) D-Glucosamine 6-phosphate <=> alpha-D-Glucosamine 1-phosphate. alpha-D-Glucosamine 1-phosphate <=> D-Glucosamine 6-phosphate (R02060, EC 5.4.2.10). Catalysed by phosphoglucosamine mutase: A6A40_12970.
3) alpha-D-Glucosamine 1-phosphate => N-Acetyl-alpha-D-glucosamine 1-phosphate. Acetyl-CoA + alpha-D-Glucosamine 1-phosphate <=> CoA + N-Acetyl-alpha-D-glucosamine 1-phosphate (R05332, EC 2.3.1.157). Catalysed by bifunctional UDP-N-acetylglucosamine pyrophosphorylase / glucosamine-1-phosphate N-acetyltransferase: glmU (A6A40_21145).
4) N-Acetyl-alpha-D-glucosamine 1-phosphate => UDP-N-acetyl-alpha-D-glucosamine. UTP + N-Acetyl-alpha-D-glucosamine 1-phosphate <=> Diphosphate + UDP-N-acetyl-alpha-D-glucosamine (R00416, EC 2.7.7.23). Catalysed by bifunctional UDP-N-acetylglucosamine pyrophosphorylase / glucosamine-1-phosphate N-acetyltransferase: glmU.
5) UDP-N-acetyl-alpha-D-glucosamine => UDP-N-acetyl-3-(1-carboxyvinyl)-D-glucosamine. Phosphoenolpyruvate + UDP-N-acetyl-alpha-D-glucosamine <=> UDP-N-acetyl-3-(1-carboxyvinyl)-D-glucosamine + Orthophosphate (R00660, EC 2.5.1.7). Catalysed by UDP-N-acetylglucosamine 1-carboxyvinyltransferase: murA (A6A40_08840).
6) UDP-N-acetyl-3-(1-carboxyvinyl)-D-glucosamine => UDP-N-acetylmuramate. UDP-N-acetylmuramate + NAD+ <=> UDP-N-acetyl-3-(1-carboxyvinyl)-D-glucosamine + NADH + H+ (R03191, EC 1.3.1.98). Catalysed by UDP-N-acetylmuramate dehydrogenase: A6A40_08285. Alternatively: UDP-N-acetylmuramate + NADP+ <=> UDP-N-acetyl-3-(1-carboxyvinyl)-D-glucosamine + NADPH + H+ (R03192, EC 1.3.1.98). Catalysed by UDP-N-acetylmuramate dehydrogenase: A6A40_08285.

GDP-Man biosynthesis, Fru-6P => GDP-Man (module M01000, complete in this genome)
1) D-Fructose 6-phosphate <=> D-Mannose 6-phosphate. D-Mannose 6-phosphate <=> D-Fructose 6-phosphate (R00772, EC 5.3.1.8). Catalysed by mannose-1-phosphate guanylyltransferase / mannose-6-phosphate isomerase: A6A40_24140.
2) D-Mannose 6-phosphate <=> D-Mannose 1-phosphate (R01818, EC 5.4.2.8). Catalysed by phosphomannomutase: A6A40_26300.
3) D-Mannose 1-phosphate <=> GDP-mannose. GTP + D-Mannose 1-phosphate <=> Diphosphate + GDP-mannose (R00885, EC 2.7.7.13). Catalysed by mannose-1-phosphate guanylyltransferase / mannose-6-phosphate isomerase: A6A40_24140.

UDP-GlcA/GalA biosynthesis, UDP-Glc => UDP-GlcA => UDP-GalA (module M00999, complete in this genome)
1) UDP-glucose => UDP-glucuronate. UDP-glucose + H2O + 2 NAD+ <=> UDP-glucuronate + 2 NADH + 2 H+ (R00286, EC 1.1.1.22). Catalysed by UDPglucose 6-dehydrogenase: A6A40_24180, A6A40_26295.
2) UDP-glucuronate <=> UDP-D-galacturonate (R01385, EC 5.1.3.6). Catalysed by UDP-glucuronate 4-epimerase: A6A40_08860.

UDP-MurNAc biosynthesis, anhMurNAc => UDP-MurNAc (module M00996, partly present)
1) 1,6-Anhydro-N-acetyl-beta-muramate => N-Acetylmuramic acid 6-phosphate. ATP + 1,6-Anhydro-N-acetyl-beta-muramate + H2O <=> ADP + N-Acetylmuramic acid 6-phosphate (R12755, EC 2.7.1.170). Catalysed by anhydro-N-acetylmuramic acid kinase: A6A40_09770.
2) N-Acetylmuramic acid 6-phosphate => N-Acetylmuramate. Reaction R11785. No gene is listed for this step.
3) N-Acetylmuramate => N-Acetylmuramic acid alpha-1-phosphate. N-Acetylmuramate + ATP <=> N-Acetylmuramic acid alpha-1-phosphate + ADP (R11024, EC 2.7.1.221). Catalysed by N-acetylmuramate 1-kinase: A6A40_14525.
4) N-Acetylmuramic acid alpha-1-phosphate => UDP-N-acetylmuramate. N-Acetylmuramic acid alpha-1-phosphate + UTP <=> UDP-N-acetylmuramate + Diphosphate (R11025, EC 2.7.7.99). Catalysed by N-acetyl-alpha-D-muramate 1-phosphate uridylyltransferase: A6A40_14520.

UDP-Glc biosynthesis, Glc => UDP-Glc (module M00549, partly present)
1) alpha-D-Glucose => alpha-D-Glucose 6-phosphate. ATP + alpha-D-Glucose <=> ADP + alpha-D-Glucose 6-phosphate (R01786, EC 2.7.1.2). Catalysed by glucokinase: A6A40_00645.
2) alpha-D-Glucose 6-phosphate <=> D-Glucose 1-phosphate. Reaction R00959. No gene is listed for this step.
3) D-Glucose 1-phosphate <=> UDP-glucose. UTP + D-Glucose 1-phosphate <=> Diphosphate + UDP-glucose (R00289, EC 2.7.7.9). Catalysed by UTP--glucose-1-phosphate uridylyltransferase: galU (A6A40_26290).

Further reactions
- UDP-glucuronate => UDP-D-xylose. UDP-glucuronate <=> UDP-D-xylose + CO2 (R01384, EC 4.1.1.35). Catalysed by UDP-glucuronate decarboxylase: A6A40_24175.
- UDP-glucose <=> UDP-alpha-D-galactose (R00291, EC 5.1.3.2). Catalysed by UDP-glucose 4-epimerase: galE (A6A40_14915), A6A40_22055, galE (A6A40_24185), A6A40_29630.
- N-Acetyl-D-glucosamine 6-phosphate => D-Glucosamine 6-phosphate. N-Acetyl-D-glucosamine 6-phosphate + H2O <=> D-Glucosamine 6-phosphate + Acetate (R02059, EC 3.5.1.25). Catalysed by N-acetylglucosamine-6-phosphate deacetylase: nagA (A6A40_15610).
- N-Acetyl-D-glucosamine => N-Acetyl-D-glucosamine 6-phosphate. Protein N(pi)-phospho-L-histidine + N-Acetyl-D-glucosamine <=> Protein histidine + N-Acetyl-D-glucosamine 6-phosphate (R05199, EC 2.7.1.193). Catalysed by N-acetylglucosamine PTS system EIICBA or EIICB component: A6A40_15590.
- N-Acetyl-D-glucosamine => N-Acetyl-alpha-D-glucosamine 1-phosphate. N-Acetyl-D-glucosamine + ATP <=> N-Acetyl-alpha-D-glucosamine 1-phosphate + ADP (R08968, EC 2.7.1.162, 2.7.1.-). Catalysed by N-acetylmuramate 1-kinase: A6A40_14525.
- Chitobiose => N-Acetyl-D-glucosamine. Chitobiose + H2O <=> 2 N-Acetyl-D-glucosamine (R00022, EC 3.2.1.52). Catalysed by beta-N-acetylhexosaminidase: A6A40_18055.
- N-Acetylmuramic acid 6-phosphate <=> N-Acetyl-D-glucosamine 6-phosphate. (R)-Lactate + N-Acetyl-D-glucosamine 6-phosphate <=> N-Acetylmuramic acid 6-phosphate + H2O (R08555, EC 4.2.1.126). Catalysed by N-acetylmuramic acid 6-phosphate etherase: A6A40_15595.
- alpha-D-Glucose 6-phosphate <=> beta-D-Fructose 6-phosphate (R02740, EC 5.3.1.9). Catalysed by glucose-6-phosphate isomerase: A6A40_02550.
- alpha-D-Glucose 6-phosphate <=> D-Fructose 6-phosphate (R13199, EC 5.3.1.9). Catalysed by glucose-6-phosphate isomerase: A6A40_02550.
- D-Glucose 1-phosphate <=> ADP-glucose. ATP + D-Glucose 1-phosphate <=> Diphosphate + ADP-glucose (R00948, EC 2.7.7.27). Catalysed by glucose-1-phosphate adenylyltransferase: glgC (A6A40_00460).
- D-Glucose 1-phosphate <=> CDP-glucose. CTP + D-Glucose 1-phosphate <=> Diphosphate + CDP-glucose (R00956, EC 2.7.7.33). Catalysed by glucose-1-phosphate cytidylyltransferase: rfbF (A6A40_23450).
- D-Glucose 1-phosphate => dTDP-glucose. dTTP + D-Glucose 1-phosphate <=> Diphosphate + dTDP-glucose (R02328, EC 2.7.7.24). Catalysed by glucose-1-phosphate thymidylyltransferase: rfbA (A6A40_24190).
- D-Mannose => D-Mannose 6-phosphate. Protein N(pi)-phospho-L-histidine + D-Mannose <=> Protein histidine + D-Mannose 6-phosphate (R02630, EC 2.7.1.191). Catalysed by mannose PTS system EIIA component: A6A40_11860.
- D-Fructose => D-Fructose 6-phosphate. ATP + D-Fructose <=> ADP + D-Fructose 6-phosphate (R00760, EC 2.7.1.4). Catalysed by fructokinase: A6A40_01645, A6A40_13315.
- D-Glucose => alpha-D-Glucose 6-phosphate. Protein N(pi)-phospho-L-histidine + D-Glucose <=> Protein histidine + alpha-D-Glucose 6-phosphate (R02738, EC 2.7.1.199). Catalysed by glucose PTS system EIICB or EIICBA component: A6A40_15620.

Modules complete in this genome
- UDP-GlcNAc biosynthesis, prokaryotes, Fru-6P => UDP-GlcNAc (M00909)
- UDP-MurNAc biosynthesis, Fru-6P => UDP-MurNAc (M00995)
- UDP-GlcA/GalA biosynthesis, UDP-Glc => UDP-GlcA => UDP-GalA (M00999)
- GDP-Man biosynthesis, Fru-6P => GDP-Man (M01000)
